MapMan bin: Nutrient uptake > nitrogen assimilation > nitrate uptake system > regulatory factor (NRT3)
Species: Oryza sativa ssp. indica
Database: MapMan bin assignment (PLAZA 5.0)
Identifier: 25.1.2.6
Parent bin: Nutrient uptake > nitrogen assimilation > nitrate uptake system

Genes assigned to this bin (2):
- OsR498G0204235400.01
- OsR498G0408770000.01
